Lipoprotein biosynthesis (N-acyl transfer) in Paenirhizobium daejeonense

Class: Protein modification. Proteins placed by automatic annotation (unreviewed entries).

Member: apolipoprotein N-acyltransferase (EC 2.3.1.269). Genes: lnt (G6N76_13940, A0A6M1SDC4)
  N-terminal S-1,2-diacyl-sn-glyceryl-L-cysteinyl-[lipoprotein] + a glycerophospholipid = N-acyl-S-1,2-diacyl-sn-glyceryl-L-cysteinyl-[lipoprotein] + a 2-acyl-sn-glycero-3-phospholipid + H(+) [RHEA:48228]
